Pathway: Nitrogen metabolism - Pandoraea fibrosis
KEGG pathway pfib00910
Organism: Pandoraea fibrosis (Prokaryotes > Bacteria > Betaproteobacteria > Pandoraea)
Derived from the reference map by orthology, which does not show that the pathway is active here.
Class: Metabolism > Energy metabolism

[Assimilatory nitrate reduction, nitrate => ammonia (module M00531, complete in this genome)]
Step 1: Nitrate <=> Nitrite. Nitrite + Acceptor + H2O <=> Nitrate + Reduced acceptor (R00798, EC 1.7.99.-). Catalysed by assimilatory nitrate reductase catalytic subunit: PI93_009575.
Step 2: Nitrite => Ammonia. Ammonia + 3 NAD+ + 2 H2O <=> Nitrite + 3 NADH + 3 H+ (R00787, EC 1.7.1.4). Catalysed by nitrite reductase [NAD(P)H] small subunit: nirD (PI93_009570); nitrite reductase [NAD(P)H] large subunit: PI93_009565. Alternatively: Ammonia + 3 NADP+ + 2 H2O <=> Nitrite + 3 NADPH + 3 H+ (R00789, EC 1.7.1.4). Catalysed by nitrite reductase [NAD(P)H] small subunit: nirD; nitrite reductase [NAD(P)H] large subunit: PI93_009565.

[Further reactions]
* Ammonia => L-Glutamine. ATP + L-Glutamate + Ammonia <=> ADP + Orthophosphate + L-Glutamine (R00253, EC 6.3.1.2). Catalysed by glutamine synthetase: glnA (PI93_017305).
* L-Glutamate <=> Ammonia. L-Glutamate + NAD+ + H2O <=> 2-Oxoglutarate + Ammonia + NADH + H+ (R00243, EC 1.4.1.2, 1.4.1.3). Catalysed by glutamate dehydrogenase (NAD(P)+): PI93_004040; glutamate dehydrogenase: PI93_011290.
* L-Glutamate <=> Ammonia. L-Glutamate + NADP+ + H2O <=> 2-Oxoglutarate + Ammonia + NADPH + H+ (R00248, EC 1.4.1.13, 1.4.1.3, 1.4.1.4). Catalysed by glutamate dehydrogenase (NAD(P)+): PI93_004040; glutamate dehydrogenase (NADP+): PI93_000250; glutamate synthase (NADPH) large chain: PI93_005305; glutamate synthase (NADPH) small chain: gltD (PI93_005310).
* L-Glutamine => L-Glutamate. 2 L-Glutamate + NADP+ <=> L-Glutamine + 2-Oxoglutarate + NADPH + H+ (R00114, EC 1.4.1.13). Catalysed by glutamate synthase (NADPH) large chain: PI93_005305; glutamate synthase (NADPH) small chain: gltD.
* CO2 => HCO3-. HCO3- + H+ <=> CO2 + H2O (R10092, EC 4.2.1.1). Catalysed by carbonic anhydrase: PI93_001975.
* 2-Nitropropane => Nitrite. Ethylnitronate + Oxygen + Reduced FMN <=> Acetaldehyde + Nitrite + FMN + H2O (R00025, EC 1.13.12.16). Catalysed by nitronate monooxygenase: PI93_015980, PI93_015985, PI93_020505, PI93_001830.

[Other genes on the map]
* PI93_012390: MFS transporter [K02575]

[Modules complete in this genome]
* Assimilatory nitrate reduction, nitrate => ammonia (M00531)
